Organism: Cenchrus purpureus
Source: MapMan bin assignment (PLAZA 5.0)

SNAP25-group component (5):
GWHGAORA023679, GWHGAORA023864, GWHGAORA026704, GWHGAORA055035, GWHGAORA059297

MapMan bin: Vesicle trafficking > post-Golgi trafficking > target membrane fusion > membrane fusion complexes > Qbc-type SNARE components
Identifier: 22.3.5.1.3
Parent bin: Vesicle trafficking > post-Golgi trafficking > target membrane fusion > membrane fusion complexes
Child terms with annotated genes: Vesicle trafficking > post-Golgi trafficking > target membrane fusion > membrane fusion complexes > Qbc-type SNARE components > SNAP25-group component (5)
